Aromatic amino acid biosynthesis in Terricaulis silvestris 0127 4

Genome GCF_009792355.1 (Alphaproteobacteria); 17 of 23 orthologous groups present.

- AroG2, 3-deoxy-D-arabino-heptulosonate 7-phosphate (DAHP) synthase (COG3200; EC 2.5.1.54): DSM104635_RS09385 (WP_158765949.1, 459 aa)
- AroB, 3-dehydroquinate synthetase (COG0337; EC 4.2.3.4): DSM104635_RS03970 (WP_158764954.1, 368 aa)
- AroQ, 3-dehydroquinate dehydratase (COG0757; EC 4.2.1.10): DSM104635_RS08330 (WP_158765755.1, 152 aa)
- AroE, Shikimate 5-dehydrogenase (COG0169; EC 1.1.1.25): DSM104635_RS19180 (WP_158767850.1, 273 aa)
- AroK, Shikimate kinase (COG0703; EC 2.7.1.71): DSM104635_RS19840 (WP_228445839.1, 199 aa)
- AroA, 5-enolpyruvylshikimate-3-phosphate synthase (COG0128; EC 2.5.1.19): DSM104635_RS17280 (WP_158767414.1, 435 aa)
- AroC, Chorismate synthase (COG0082; EC 4.2.3.5): DSM104635_RS12690 (WP_158766555.1, 364 aa)
- PheA, Chorismate mutase (COG1605; EC 5.4.99.5): DSM104635_RS14380 (WP_158766869.1, 271 aa), DSM104635_RS15985 (WP_158767168.1, 123 aa)
- PheA2, Prephenate dehydratase (COG0077; EC 4.2.1.51): DSM104635_RS14235 (WP_158766842.1, 278 aa)
- TyrA, Prephenate dehydrogenase (COG0287; EC 1.3.1.12): DSM104635_RS14375 (WP_158766868.1, 306 aa)
- TrpE, Anthranilate/para-aminobenzoate synthases component I (COG0147): DSM104635_RS01905 (WP_228445799.1, 596 aa), DSM104635_RS10060 (WP_158766072.1, 515 aa)
- PabA, Anthranilate/para-aminobenzoate synthase component II (glutamine amidotransferase) (COG0512): DSM104635_RS10070 (WP_158766074.1, 191 aa)
- TrpD, Anthranilate phosphoribosyltransferase glycosyltransferase domain (COG0547; EC 2.4.2.18): DSM104635_RS10075 (WP_158766075.1, 336 aa)
- TrpF, Phosphoribosylanthranilate isomerase (COG0135; EC 5.3.1.24): DSM104635_RS17330 (WP_158767423.1, 211 aa)
- TrpC, Indole-3-glycerol phosphate synthase (COG0134; EC 4.1.1.48): DSM104635_RS10080 (WP_158766076.1, 258 aa)
- TrpA, Tryptophan synthase alpha chain (COG0159; EC 4.2.1.20): DSM104635_RS17345 (WP_158767426.1, 275 aa)
- TrpB, Tryptophan synthase beta chain (COG0133; EC 4.2.1.20): DSM104635_RS17335 (WP_158767424.1, 404 aa)
Not found in this genome: AroGA (COG2876), AroG1 (COG0722), AroD (COG0710), AroK2 (COG1685), AroH (COG4401), TrpB2 (COG1350)
